A KEGG organism pathway
Organism: Flavobacterium dauae (Prokaryotes > Bacteria > Bacteroidota > Flavobacterium)
Projected from a reference pathway through KEGG orthologs, so not all of it need apply to this organism.

[Genes]
* NU10_01725: sigma-70 family RNA polymerase sigma factor [K03086]
* rpoN (NU10_03595): RNA polymerase factor sigma-54 [K03092]

Name of this pathway: Flagellar assembly - Flavobacterium dauae
KEGG pathway fda02040
Class: Cellular Processes > Cell motility
